L-leucine biosynthesis in Desulforamulus reducens MI-1

Class: Amino-acid biosynthesis. Proteins placed by automatic annotation (unreviewed entries).

Sub-pathway: L-leucine from 3-methyl-2-oxobutanoate
Step 2 of 4: 3-isopropylmalate dehydratase (EC 4.2.1.33). Genes: leuC (Dred_0286, A4J182), leuD (Dred_0287, A4J183), leuD (Dred_2337, A4J6Z4), leuC (Dred_2338, A4J6Z5)
  (2R,3S)-3-isopropylmalate = (2S)-2-isopropylmalate [RHEA:32287]
Step 3 of 4: 3-isopropylmalate dehydrogenase (EC 1.1.1.85). Genes: leuB (Dred_0288, A4J184)
  (2R,3S)-3-isopropylmalate + NAD(+) = 4-methyl-2-oxopentanoate + CO2 + NADH [RHEA:32271]
Step 4 of 4: branched-chain-amino-acid transaminase (EC 2.6.1.42). Genes: Dred_2144 (A4J6F8)
  L-valine + 2-oxoglutarate = 3-methyl-2-oxobutanoate + L-glutamate [RHEA:24813]
  L-isoleucine + 2-oxoglutarate = (S)-3-methyl-2-oxopentanoate + L-glutamate [RHEA:24801]
  L-leucine + 2-oxoglutarate = 4-methyl-2-oxopentanoate + L-glutamate [RHEA:18321]
